A KEGG organism pathway
Organism: Rhizobium rhododendri (Prokaryotes > Bacteria > Alphaproteobacteria > Rhizobium)
Projected from a reference pathway through KEGG orthologs, so not all of it need apply to this organism.
Only part of this genome's gene assignments is listed here.

## Genes
  PR018_08720: aspartate/glutamate racemase family protein [K01779; EC 5.1.1.13]

The pathway described above: Nonribosomal peptide structures - Rhizobium rhododendri
KEGG pathway rrho01054
Class: Metabolism > Metabolism of terpenoids and polyketides
